Organism: Magnolia biondii
Source: MapMan bin assignment (PLAZA 5.0)

Genes assigned to this bin (1):
- MBI04_g22192_MAGBIO

MapMan bin: Cell cycle organisation > mitosis and meiosis > meiotic recombination > meiotic crossover > RTR Holliday junction dissolution complex > non-catalytic accessory component RMI2
Identifier: 13.3.5.5.3.4
Parent bin: Cell cycle organisation > mitosis and meiosis > meiotic recombination > meiotic crossover > RTR Holliday junction dissolution complex
